Rubisco shunt

Organism: Fragaria vesca subsp. Vesca
Source: Fvesca_vescaCyc enzyme list, placed on PMN pathways by enzyme name (computationally predicted pathway/genome database)

Identifier: PWY-5723
Pathway class: Generation of Precursor Metabolites and Energy
Linked pathways: pyruvate -> pyruvate decarboxylation to acetyl CoA
Evidence in the reference record: computational

Summary (from the reference record of this pathway):
Oil is a major carbon reserve in most plant seeds. Conversion of carbohydrates to oil is generally achieved by glycolysis I (from glucose 6-phosphate) and glycolysis IV (plant cytosol). Pyruvate, the end product of glycolysis, is further decarboxylated to acetyl-CoA, the precursor for fatty acid and oil biosynthesis. However, in the process, one-third of carbon is lost as CO2. An elegant experiment recently reported by Schwender et. al.[PMID 15592419], illustrated the existence of a Rubisco shunt. Comparing to glycolysis, the Rubisco shunt results in an increase of carbon conversion efficiency, yielding 20% more acetyl-CoA with 40% less carbon loss. They further showed that in oilseed rape, the Rubisco shunt is responsible for the production of 37% -75% of phosphoglycerate in the developing embryo. There are three stages in the Rubisco shunt. Stage I is composed of the non-oxidative pentose phosphate pathway (in reverse direction of what is shown in pentose phosphate pathway (non-oxidative branch)), where a series re-arrangement of carbon skeleton converts the six-carbon sugar fructose-6-phosphate to the five-carbon sugar ribulose-5-phosphate. Ribulose-5-phosphate is further converted to ribulose-1,5-bisphosphate. The net change is: 5 fructose-6-phosphate = 6 ribulose-1,5-bisphosphate Stage II is catalyzed by the carboxylase activity of Rubisco, which fixes one molecule CO2 with one molecule ribulose-1,5-bisphosphate yielding two molecules three-carbon phosphoglycerate. The net change is: 6 ribulose-1,5-bisphosphate + 6 CO2 = 12 phosphoglycerate In stage III, phosphoglycerate is converted to pyruvate via the later steps of glycolysis. Pyruvate is further metabolized to acetyl-CoA which fuels fatty acid biosynthesis (fatty acid biosynthesis initiation I and seed oil (diacylglycerol and triacylglycerol biosynthesis) accumulation. The net change is: 12 phosphoglycerate = 12 acetyl-CoA + 12 CO2 Overall, the net carbon stoichiometry via Rubisco shunt is: 5 fructose-6-phosphate = 12 acetyl-CoA + 6 CO2 Comparing to glycolysis: 5 fructose-6-phosphate = 10 acetyl-CoA + 10 CO2 Thus Rubisco shunt allows the conversion of carbohydrate into 20% more acetyl-CoA than glycolysis, and has 40% less carbon loss as CO2. Note that there is no active Calvin-Benson-Bassham cycle following the Rubisco step in developing seeds. This allows the continuation of Rubisco shunt to stage III. The whole pathway is located in the plastid.

Reactions in order:
1. β-D-fructofuranose 6-phosphate + D-glyceraldehyde 3-phosphate <=> D-erythrose 4-phosphate + D-xylulose 5-phosphate (EC 2.2.1.1; 2TRANSKETO-RXN)
   enzyme: transketolase, encoded by FvH4_7g11510
2. β-D-fructofuranose 6-phosphate + D-erythrose 4-phosphate <=> D-sedoheptulose 7-phosphate + D-glyceraldehyde 3-phosphate (EC 2.2.1.2; TRANSALDOL-RXN)
   enzyme: transaldolase, encoded by FvH4_7g11510, FvH4_4g22560, FvH4_5g00280
3. D-sedoheptulose 7-phosphate + D-glyceraldehyde 3-phosphate <=> D-ribose 5-phosphate + D-xylulose 5-phosphate (EC 2.2.1.1; 1TRANSKETO-RXN)
   enzyme: transketolase, encoded by FvH4_7g11510
4. D-ribose 5-phosphate <=> D-ribulose 5-phosphate (EC 5.3.1.6; RIB5PISOM-RXN)
   enzyme: ribose-5-phosphate isomerase, encoded by FvH4_3g11560, FvH4_4g32160, FvH4_6g03160, FvH4_6g03430, FvH4_1g20420
5. D-xylulose 5-phosphate <=> D-ribulose 5-phosphate (EC 5.1.3.1; RIBULP3EPIM-RXN)
   enzyme: ribulose-phosphate 3-epimerase, encoded by FvH4_6g53180, FvH4_6g53340, FvH4_5g14630
   follows step 3
6. D-ribulose 5-phosphate + ATP => H+ + D-ribulose-1,5-bisphosphate + ADP (EC 2.7.1.19; PHOSPHORIBULOKINASE-RXN)
   enzyme: phosphoribulokinase, encoded by FvH4_5g23520
   follows step 4
7. D-ribulose-1,5-bisphosphate + CO2 + H2O => 2 3-phospho-D-glycerate + 2 H+ (EC 4.1.1.39; RIBULOSE-BISPHOSPHATE-CARBOXYLASE-RXN)
   enzyme: ribulose bisphosphate carboxylase, encoded by FvH4_4g08000, FvH4_4g27330, FvH4_6g26030
8. 3-phospho-D-glycerate <=> 2-phospho-D-glycerate (EC 5.4.2.12; 3PGAREARR-RXN)
   enzyme: 2,3-bisphosphoglycerate-independent phosphoglycerate mutase, encoded by FvH4_6g45710, FvH4_5g30870, FvH4_6g09180, FvH4_1g19740
9. 2-phospho-D-glycerate <=> phosphoenolpyruvate + H2O (EC 4.2.1.11; 2PGADEHYDRAT-RXN)
   enzyme: enolase, encoded by FvH4_7g14385, FvH4_3g22840, FvH4_7g28150, FvH4_3g37690, FvH4_4g35091, FvH4_5g12990, FvH4_6g17770, FvH4_6g37662
   follows step 7
10. H+ + phosphoenolpyruvate + ADP => pyruvate + ATP (EC 2.7.1.40; PEPDEPHOS-RXN)
   enzyme: pyruvate kinase, encoded by FvH4_7g06490, FvH4_3g14970, FvH4_7g30750, FvH4_3g45920, FvH4_4g01820, FvH4_4g37360, FvH4_5g21480, FvH4_6g16240, FvH4_6g17480, FvH4_2g03100, FvH4_6g28141
   follows step 7

Genes (38): FvH4_7g11510, FvH4_4g22560, FvH4_5g00280, FvH4_3g11560, FvH4_4g32160, FvH4_6g03160, FvH4_6g03430, FvH4_1g20420, FvH4_6g53180, FvH4_6g53340, FvH4_5g14630, FvH4_5g23520, FvH4_4g08000, FvH4_4g27330, FvH4_6g26030, FvH4_6g45710, FvH4_5g30870, FvH4_6g09180, FvH4_1g19740, FvH4_7g14385, FvH4_3g22840, FvH4_7g28150, FvH4_3g37690, FvH4_4g35091, FvH4_5g12990, FvH4_6g17770, FvH4_6g37662, FvH4_7g06490, FvH4_3g14970, FvH4_7g30750, FvH4_3g45920, FvH4_4g01820, FvH4_4g37360, FvH4_5g21480, FvH4_6g16240, FvH4_6g17480, FvH4_2g03100, FvH4_6g28141
